Carbohydrate-active enzymes of one genome, by CAZy family (locus or protein name [GenBank protein]).
Glycoside Hydrolases (GH) in 65 proteins; GlycosylTransferases (GT) in 240 proteins; Polysaccharide Lyases (PL) in 2 proteins; Carbohydrate Esterases (CE) in 12 proteins; Carbohydrate-Binding Modules (CBM) in 19 proteins

GH1
  NIES4105_40940 [BAZ58416.1]
  NIES4105_55390 [BAZ59851.1]
GH2
  NIES4105_23840 [BAZ56713.1]
  NIES4105_55210 [BAZ59833.1]
GH3
  NIES4105_71760 [BAZ61456.1]
GH5
  NIES4105_51410 [BAZ59454.1]
GH5+CBM2
  NIES4105_04820 [BAZ54829.1]
  NIES4105_47790 [BAZ59097.1]
GH8
  NIES4105_47890 [BAZ59107.1]
GH10
  NIES4105_01890 [BAZ54536.1]
GH13
  NIES4105_09310 [BAZ55277.1]
  NIES4105_11280 [BAZ55472.1]
  NIES4105_92620 [BAZ63536.1]
  NIES4105_05340 [BAZ54880.1]
  NIES4105_44480 [BAZ58768.1]
GH15
  NIES4105_08510 [BAZ55197.1]
GH18+CE4+GT2
  NIES4105_93240 [BAZ63597.1]
GH23
  NIES4105_59760 [BAZ60288.1]
GH24
  NIES4105_36870 [BAZ58013.1]
GH25
  NIES4105_43600 (fragment) [BAZ58681.1]
  NIES4105_43590 (fragment) [BAZ58680.1]
  NIES4105_43960 [BAZ58717.1]
GH29
  NIES4105_87710 [BAZ63045.1]
GH31
  NIES4105_65820 [BAZ60890.1]
GH31+CBM20
  NIES4105_42860 [BAZ58607.1]
GH32
  NIES4105_26900 (SacC) [BAZ57018.1]
GH37
  NIES4105_58540 [BAZ60166.1]
GH38
  NIES4105_60410 [BAZ60353.1]
GH57
  NIES4105_16380 [BAZ55977.1]
  NIES4105_62870 [BAZ60595.1]
  NIES4105_93350 [BAZ63608.1]
GH65
  NIES4105_87980 [BAZ63072.1]
  NIES4105_73430 [BAZ61623.1]
GH74
  NIES4105_99470 (Xgha_2) [BAZ64217.1]
GH77
  NIES4105_80540 [BAZ62331.1]
GH100
  NIES4105_69670 [BAZ61249.1]
  NIES4105_34830 [BAZ57809.1]
  NIES4105_08730 [BAZ55219.1]
  NIES4105_90710 [BAZ63345.1]
GH102
  NIES4105_77400 [BAZ62019.1]
  NIES4105_91650 [BAZ63439.1]
GH104
  NIES4105_28190 [BAZ57147.1]
  NIES4105_104480 [BAZ64715.1]
  NIES4105_06820 [BAZ55028.1]
GH116
  NIES4105_47930 [BAZ59111.1]
GH133
  NIES4105_97800 [BAZ64051.1]
  NIES4105_11540 [BAZ55498.1]
GH176
  NIES4105_02580 [BAZ54605.1]
  NIES4105_72250 [BAZ61505.1]
  NIES4105_21200 [BAZ56457.1]
GHnc
  NIES4105_50500 [BAZ59363.1]
  NIES4105_08890 [BAZ55235.1]
  NIES4105_28990 [BAZ57226.1]
  NIES4105_34970 [BAZ57823.1]
  NIES4105_37860 [BAZ58110.1]
  NIES4105_93230 [BAZ63596.1]
  NIES4105_67960 [BAZ61078.1]
  NIES4105_90460 [BAZ63320.1]
GT1
  NIES4105_15290 (fragment) [BAZ55871.1]
  NIES4105_106990 (fragment) [BAZ64966.1]
  NIES4105_15300 (fragment) [BAZ55872.1]
  NIES4105_25220 [BAZ56851.1]
  NIES4105_40210 [BAZ58345.1]
  NIES4105_25230 [BAZ56852.1]
  NIES4105_49190 (fragment) [BAZ59236.1]
  NIES4105_106980 (fragment) [BAZ64965.1]
  NIES4105_43700 (fragment) [BAZ58691.1]
  NIES4105_75320 [BAZ61812.1]
  NIES4105_30050 [BAZ57331.1]
  NIES4105_25680 [BAZ56896.1]
  NIES4105_13000 (fragment) [BAZ55644.1]
  NIES4105_01290 [BAZ54476.1]
  NIES4105_57290 [BAZ60041.1]
  NIES4105_49220 (fragment) [BAZ59239.1]
GT2
  NIES4105_51450 [BAZ59458.1]
  NIES4105_08470 [BAZ55193.1]
  NIES4105_99000 [BAZ64170.1]
  NIES4105_15250 [BAZ55867.1]
  NIES4105_73730 [BAZ61653.1]
  NIES4105_20390 [BAZ56376.1]
  NIES4105_47910 [BAZ59109.1]
  NIES4105_99300 [BAZ64200.1]
  NIES4105_29080 [BAZ57235.1]
  NIES4105_01970 [BAZ54544.1]
  NIES4105_88070 [BAZ63081.1]
  NIES4105_27200 [BAZ57048.1]
  NIES4105_15340 [BAZ55876.1]
  NIES4105_83920 [BAZ62667.1]
  NIES4105_76670 [BAZ61947.1]
  NIES4105_51370 [BAZ59450.1]
  NIES4105_98500 [BAZ64121.1]
  NIES4105_98440 [BAZ64115.1]
  NIES4105_31260 [BAZ57452.1]
  NIES4105_19320 [BAZ56270.1]
  NIES4105_08920 [BAZ55238.1]
  NIES4105_17160 [BAZ56054.1]
  NIES4105_35330 [BAZ57859.1]
  NIES4105_67420 [BAZ61024.1]
  NIES4105_82130 [BAZ62489.1]
  NIES4105_11410 (fragment) [BAZ55485.1]
  NIES4105_32710 [BAZ57597.1]
  NIES4105_94610 [BAZ63733.1]
  NIES4105_19240 [BAZ56262.1]
  NIES4105_15260 [BAZ55868.1]
  NIES4105_77570 [BAZ62036.1]
  NIES4105_84130 [BAZ62688.1]
  NIES4105_19260 [BAZ56264.1]
  NIES4105_87910 [BAZ63065.1]
  NIES4105_97020 [BAZ63974.1]
  NIES4105_81640 [BAZ62440.1]
  NIES4105_48700 [BAZ59188.1]
  NIES4105_82390 [BAZ62515.1]
  NIES4105_90400 [BAZ63314.1]
  NIES4105_29070 [BAZ57234.1]
  NIES4105_40500 [BAZ58373.1]
  NIES4105_19270 [BAZ56265.1]
  NIES4105_84350 [BAZ62710.1]
  NIES4105_75100 [BAZ61790.1]
  NIES4105_25170 [BAZ56846.1]
  NIES4105_51440 [BAZ59457.1]
  NIES4105_08450 [BAZ55191.1]
  NIES4105_51400 [BAZ59453.1]
  NIES4105_67410 [BAZ61023.1]
  NIES4105_84360 [BAZ62711.1]
  NIES4105_19230 [BAZ56261.1]
  NIES4105_92900 (fragment) [BAZ63564.1]
  NIES4105_20130 [BAZ56351.1]
  NIES4105_60470 [BAZ60359.1]
  NIES4105_91860 [BAZ63460.1]
  NIES4105_35320 [BAZ57858.1]
  NIES4105_19300 [BAZ56268.1]
  NIES4105_20450 [BAZ56382.1]
  NIES4105_12330 [BAZ55577.1]
  NIES4105_91970 [BAZ63471.1]
  NIES4105_19250 [BAZ56263.1]
  NIES4105_74940 [BAZ61774.1]
  NIES4105_95830 [BAZ63855.1]
  NIES4105_01950 [BAZ54542.1]
  NIES4105_84010 [BAZ62676.1]
  NIES4105_35350 [BAZ57861.1]
  NIES4105_20370 [BAZ56374.1]
  NIES4105_53740 [BAZ59687.1]
  NIES4105_08420 [BAZ55188.1]
  NIES4105_17180 [BAZ56056.1]
  NIES4105_74930 [BAZ61773.1]
  NIES4105_14900 [BAZ55832.1]
  NIES4105_51390 [BAZ59452.1]
  NIES4105_15350 [BAZ55877.1]
  NIES4105_75110 [BAZ61791.1]
  NIES4105_20460 [BAZ56383.1]
  NIES4105_71490 [BAZ61429.1]
  NIES4105_67270 [BAZ61009.1]
  NIES4105_14930 [BAZ55835.1]
  NIES4105_46440 [BAZ58962.1]
  NIES4105_38150 [BAZ58139.1]
  NIES4105_44600 [BAZ58780.1]
  NIES4105_08460 [BAZ55192.1]
  NIES4105_66100 [BAZ60918.1]
  NIES4105_17190 [BAZ56057.1]
  NIES4105_59550 [BAZ60267.1]
  NIES4105_44570 [BAZ58777.1]
  NIES4105_09450 [BAZ55291.1]
  NIES4105_27190 [BAZ57047.1]
  NIES4105_91870 [BAZ63461.1]
  NIES4105_17240 [BAZ56062.1]
  NIES4105_70150 [BAZ61295.1]
  NIES4105_67430 [BAZ61025.1]
  NIES4105_15330 [BAZ55875.1]
  NIES4105_108680 [BAZ65135.1]
  NIES4105_29090 [BAZ57236.1]
GT2+GT4
  NIES4105_98450 [BAZ64116.1]
GT4
  NIES4105_15230 [BAZ55865.1]
  NIES4105_29040 [BAZ57231.1]
  NIES4105_97030 [BAZ63975.1]
  NIES4105_19360 [BAZ56274.1]
  NIES4105_46790 [BAZ58997.1]
  NIES4105_27180 [BAZ57046.1]
  NIES4105_46450 [BAZ58963.1]
  NIES4105_12310 [BAZ55575.1]
  NIES4105_14920 [BAZ55834.1]
  NIES4105_28980 [BAZ57225.1]
  NIES4105_29010 [BAZ57228.1]
  NIES4105_20440 [BAZ56381.1]
  NIES4105_02000 [BAZ54547.1]
  NIES4105_46490 [BAZ58967.1]
  NIES4105_46580 [BAZ58976.1]
  NIES4105_81630 [BAZ62439.1]
  NIES4105_42610 (SpS) [BAZ58582.1]
  NIES4105_56960 [BAZ60008.1]
  NIES4105_89780 [BAZ63252.1]
  NIES4105_98990 [BAZ64169.1]
  NIES4105_86410 [BAZ62915.1]
  NIES4105_90430 [BAZ63317.1]
  NIES4105_33620 [BAZ57688.1]
  NIES4105_72740 [BAZ61554.1]
  NIES4105_42510 [BAZ58572.1]
  NIES4105_15240 [BAZ55866.1]
  NIES4105_20400 [BAZ56377.1]
  NIES4105_29030 [BAZ57230.1]
  NIES4105_67490 [BAZ61031.1]
  NIES4105_19170 [BAZ56255.1]
  NIES4105_20380 [BAZ56375.1]
  NIES4105_17170 [BAZ56055.1]
  NIES4105_50300 [BAZ59343.1]
  NIES4105_25180 [BAZ56847.1]
  NIES4105_20340 [BAZ56371.1]
  NIES4105_83960 [BAZ62671.1]
  NIES4105_84000 [BAZ62675.1]
  NIES4105_20330 [BAZ56370.1]
  NIES4105_91920 [BAZ63466.1]
  NIES4105_44610 [BAZ58781.1]
  NIES4105_30280 [BAZ57354.1]
  NIES4105_81700 [BAZ62446.1]
  NIES4105_14960 [BAZ55838.1]
  NIES4105_82180 [BAZ62494.1]
  NIES4105_43240 [BAZ58645.1]
  NIES4105_90420 [BAZ63316.1]
  NIES4105_19180 [BAZ56256.1]
  NIES4105_25190 [BAZ56848.1]
  NIES4105_40400 [BAZ58363.1]
  NIES4105_83970 [BAZ62672.1]
  NIES4105_76750 [BAZ61955.1]
  NIES4105_23890 [BAZ56718.1]
  NIES4105_46470 [BAZ58965.1]
  NIES4105_19370 [BAZ56275.1]
  NIES4105_19220 [BAZ56260.1]
  NIES4105_94130 [BAZ63685.1]
  NIES4105_72240 [BAZ61504.1]
  NIES4105_20480 [BAZ56385.1]
  NIES4105_78150 [BAZ62094.1]
  NIES4105_16060 [BAZ55947.1]
  NIES4105_55400 [BAZ59852.1]
  NIES4105_87990 [BAZ63073.1]
  NIES4105_40090 [BAZ58333.1]
  NIES4105_87880 [BAZ63062.1]
  NIES4105_29020 [BAZ57229.1]
  NIES4105_56070 [BAZ59919.1]
  NIES4105_51420 [BAZ59455.1]
  NIES4105_38260 [BAZ58150.1]
  NIES4105_29050 [BAZ57232.1]
  NIES4105_38800 [BAZ58204.1]
  NIES4105_12230 [BAZ55567.1]
  NIES4105_08430 [BAZ55189.1]
  NIES4105_63450 [BAZ60653.1]
  NIES4105_28970 [BAZ57224.1]
  NIES4105_19200 [BAZ56258.1]
  NIES4105_50320 [BAZ59345.1]
  NIES4105_51380 [BAZ59451.1]
  NIES4105_12320 [BAZ55576.1]
  NIES4105_09300 (SpsA) [BAZ55276.1]
  NIES4105_91830 [BAZ63457.1]
  NIES4105_17280 [BAZ56066.1]
  NIES4105_83910 [BAZ62666.1]
GT4+GT4
  NIES4105_17250 [BAZ56063.1]
GT5
  NIES4105_11200 (Glga_1) [BAZ55464.1]
  NIES4105_75710 (Glga_2) [BAZ61851.1]
GT8
  NIES4105_96990 [BAZ63971.1]
  NIES4105_87940 [BAZ63068.1]
  NIES4105_97000 [BAZ63972.1]
GT9
  NIES4105_78030 [BAZ62082.1]
GT14
  NIES4105_90390 [BAZ63313.1]
GT19
  NIES4105_86330 (LpxB) [BAZ62907.1]
GT21
  NIES4105_97120 [BAZ63984.1]
GT26
  NIES4105_14880 (fragment) [BAZ55830.1]
  NIES4105_14990 [BAZ55841.1]
  NIES4105_01900 [BAZ54537.1]
  NIES4105_84040 [BAZ62679.1]
  NIES4105_28710 [BAZ57198.1]
  NIES4105_91010 [BAZ63375.1]
  NIES4105_51540 [BAZ59467.1]
  NIES4105_40370 [BAZ58360.1]
  NIES4105_90380 [BAZ63312.1]
GT28
  NIES4105_95200 [BAZ63792.1]
GT35
  NIES4105_47300 [BAZ59048.1]
GT39
  NIES4105_71420 [BAZ61422.1]
GT41
  NIES4105_76680 [BAZ61948.1]
  NIES4105_84310 [BAZ62706.1]
  NIES4105_74900 [BAZ61770.1]
GT51
  NIES4105_60850 [BAZ60397.1]
  NIES4105_64580 [BAZ60766.1]
  NIES4105_69630 [BAZ61245.1]
GT119
  NIES4105_69800 [BAZ61262.1]
  NIES4105_54960 [BAZ59808.1]
GT121
  NIES4105_63940 [BAZ60702.1]
  NIES4105_81260 [BAZ62402.1]
  NIES4105_02200 [BAZ54567.1]
GT130
  NIES4105_27210 [BAZ57049.1]
GTnc
  NIES4105_83880 [BAZ62663.1]
  NIES4105_67940 [BAZ61076.1]
  NIES4105_28950 [BAZ57222.1]
  NIES4105_40390 [BAZ58362.1]
  NIES4105_70680 [BAZ61348.1]
  NIES4105_91940 [BAZ63468.1]
  NIES4105_73750 [BAZ61655.1]
  NIES4105_82190 [BAZ62495.1]
  NIES4105_14970 [BAZ55839.1]
PL12
  NIES4105_28960 [BAZ57223.1]
PLnc
  NIES4105_05210 [BAZ54868.1]
CE3
  NIES4105_02020 [BAZ54549.1]
CE4
  NIES4105_03060 [BAZ54653.1]
  NIES4105_73770 [BAZ61657.1]
  NIES4105_91710 [BAZ63445.1]
  NIES4105_02320 [BAZ54579.1]
  NIES4105_66790 [BAZ60962.1]
  NIES4105_73780 [BAZ61658.1]
  NIES4105_38160 [BAZ58140.1]
CE9
  NIES4105_50280 [BAZ59341.1]
CE11
  NIES4105_86360 [BAZ62910.1]
CE14
  NIES4105_30290 [BAZ57355.1]
CBM2
  NIES4105_96390 (CelD) [BAZ63911.1]
CBM13
  NIES4105_05360 [BAZ54882.1]
CBM20
  NIES4105_79220 [BAZ62199.1]
CBM48+GH13
  NIES4105_05510 [BAZ54897.1]
  NIES4105_39200 [BAZ58244.1]
  NIES4105_60250 (GlgB) [BAZ60337.1]
  NIES4105_39160 [BAZ58240.1]
CBM50
  NIES4105_03890 [BAZ54736.1]
  NIES4105_77980 [BAZ62077.1]
  NIES4105_69590 [BAZ61241.1]
  NIES4105_05630 [BAZ54909.1]
  NIES4105_41850 [BAZ58506.1]
  NIES4105_57480 [BAZ60060.1]
CBM50+GH19
  NIES4105_57490 [BAZ60061.1]
CBM50+GH19+CBM50
  NIES4105_106880 [BAZ64955.1]
CBM50+GH24
  NIES4105_88260 [BAZ63100.1]

Name of this entry: Calothrix sp. NIES-4105.